Upstream protein: Cdkl5
Organism: Rattus norvegicus (translated from human by orthology)
Modification: phosphorylation
Evidence: text mining, prediction, high-throughput screens or automatic expansion of pathway diagrams; not curated as such by hand; the effect may be indirect

Proteins and sites reported downstream:
Dgcr8: Ser377 [PhosphoNetworks]
Eif4a3: Thr163 [PhosphoNetworks]
Ssbp4: Ser321 [PhosphoNetworks]; Thr334 [PhosphoNetworks]